UMP biosynthesis via de novo pathway in Beta vulgaris

Class: Pyrimidine metabolism. Proteins placed by automatic annotation (unreviewed entries).

Sub-pathway: (S)-dihydroorotate from bicarbonate
Step 3 of 3: dihydroorotase (EC 3.5.2.3). Genes: dhoase (Q8VXS9)
  (S)-dihydroorotate + H2O = N-carbamoyl-L-aspartate + H(+) [RHEA:24296]
